Organism: Quercus suber

Inferred computationally, by protein orthology, from the curated rice pathway; names of forms and residue numbers follow that pathway's proteins.

Steps, following the curated links (steps without a link are placed after those that make their inputs):

Step 1. NADPH + L-Lys + alpha-ketoglutarate-----> SACN + H2O + NADP+
2OG [mitochondrial matrix] + L-Lys [mitochondrial matrix] + NADPH [mitochondrial matrix] => H2O + NADP+ [mitochondrial matrix] + SACN [mitochondrial matrix]
Catalyst: gene-CFP56_47981 [mitochondrion], saccharopine dehydrogenase (NADP+, L-lysine-forming) activity (EC 1.5.1.8)
Where:
  2OG = 2-oxoglutarate(2-)
  L-Lys = L-lysinium(1+)
  SACN = L-saccharopinate(1-)

Step 2. Saccharopine ---> 2-aminoadipate-6-semialdehyde
H2O + SACN [plastid] + NAD+ [plastid stroma] => 2-aminoadipate-6-semialdehyde [plastid] + L-Glu [plastid stroma] + NADH [plastid stroma]
Catalyst: gene-CFP56_27561 [plastid], saccharopine dehydrogenase (NAD+, L-glutamate-forming) activity (EC 1.5.1.9)
Where:
  2-aminoadipate-6-semialdehyde = allysine
  L-Glu = L-glutamate(1-)

Step 3. 2-aminoadipate-6-semialdehyde + NAD + H2O ---> alpha-aminoadipate + NADH
H2O + 2-aminoadipate-6-semialdehyde [mitochondrial matrix] + NAD+ [mitochondrial matrix] => alpha-aminoadipate [mitochondrial matrix] + NADH [mitochondrial matrix]
Catalyst: gene-CFP56_23032 [mitochondrial matrix], L-aminoadipate-semialdehyde dehydrogenase [NAD(P)+] activity (EC 1.2.1.31)
Where:
  alpha-aminoadipate = 2-aminoadipic acid

Step 4. 2-ketoadipate + lipoamide ---> S-glutaryldihydroliopamide + CO2
2-OA + LIPAM => S-glutaryldihydrolipoamide + CO2
Location: mitochondrial matrix
Catalyst: Homologues of 2-oxoglutarate dehydrogenase E1 component, oxoglutarate dehydrogenase (succinyl-transferring) activity (EC 1.2.4.2)
Where:
  2-OA = 2-oxoadipate(2-)
  LIPAM = lipoamide
  S-glutaryldihydrolipoamide = S(8)-glutaryldihydrolipoamide
  Homologues of 2-oxoglutarate dehydrogenase E1 component = any of gene-CFP56_12559, gene-CFP56_12646, gene-CFP56_12560
Leads to: step 5

Step 5. S-glutaryldihydrolipoamide + succinyl-CoA ----> Glutaryl-CoA + S-succinyldihydrolipoamide
S-glutaryldihydrolipoamide + SUCC-CoA => S-succinyldihydrolipoamide + GL-CoA
Location: mitochondrial matrix
Catalyst: Homologues of 2-oxoglutarate dehydrogenase E2 component, dihydrolipoyllysine-residue succinyltransferase activity (EC 2.3.1.61)
Where:
  SUCC-CoA = succinyl-CoA(5-)
  S-succinyldihydrolipoamide = S(8)-succinyldihydrolipoamide
  GL-CoA = glutaryl-CoA(5-)
  Homologues of 2-oxoglutarate dehydrogenase E2 component = any of gene-CFP56_05310, gene-CFP56_42956, gene-CFP56_27648

Members (9): gene-CFP56_05310, gene-CFP56_12559, gene-CFP56_12560, gene-CFP56_12646, gene-CFP56_23032, gene-CFP56_27561, gene-CFP56_27648, gene-CFP56_42956, gene-CFP56_47981

Name of the pathway: Lysine degradation II
Plant Reactome R-QSU-1119365

Parent pathway: Amino acid catabolism